L-methionine biosynthesis via salvage pathway in Rhodocyclus tenuis

Class: Amino-acid biosynthesis. Proteins placed by automatic annotation (unreviewed entries).

Sub-pathway: L-methionine from S-methyl-5-thio-alpha-D-ribose 1-phosphate
Step 1 of 6: S-methyl-5-thioribose-1-phosphate isomerase (EC 5.3.1.23). Genes: mtnA (GGD90_002235, A0A840GAC0)
  5-(methylsulfanyl)-alpha-D-ribose 1-phosphate = 5-(methylsulfanyl)-D-ribulose 1-phosphate [RHEA:19989]
  5-deoxy-alpha-D-ribose 1-phosphate = 5-deoxy-D-ribulose 1-phosphate [RHEA:61296]
